Organism: Tenacibaculum todarodis. Proteins placed by automatic annotation (unreviewed entries).

Sub-pathway: L-serine from 3-phospho-D-glycerate
Step 1 of 3: phosphoglycerate dehydrogenase (EC 1.1.1.95); 2-oxoglutarate reductase (EC 1.1.1.399). Genes: LPB136_00535 (A0A1L3JFP0)
  (2R)-3-phosphoglycerate + NAD(+) = 3-phosphooxypyruvate + NADH + H(+) [RHEA:12641]
  (R)-2-hydroxyglutarate + NAD(+) = 2-oxoglutarate + NADH + H(+) [RHEA:49612]
Step 2 of 3: phosphoserine transaminase (EC 2.6.1.52). Genes: serC (LPB136_03725, A0A1L3JHD2)
  O-phospho-L-serine + 2-oxoglutarate = 3-phosphooxypyruvate + L-glutamate [RHEA:14329]
  4-(phosphooxy)-L-threonine + 2-oxoglutarate = (R)-3-hydroxy-2-oxo-4-phosphooxybutanoate + L-glutamate [RHEA:16573]

Pathway: L-serine biosynthesis (amino-acid biosynthesis) in Tenacibaculum todarodis.
